Tricarboxylic acid cycle in Clostridium neonatale

Class: Carbohydrate metabolism. Proteins placed by automatic annotation (unreviewed entries).

Sub-pathway: isocitrate from oxaloacetate
Step 1 of 2: citrate synthase (unknown stereospecificity) (EC 2.3.3.16); citrate (Si)-synthase (EC 2.3.3.1). Genes: CQ394_15900 (A0A2A7MG81)
  oxaloacetate + acetyl-CoA + H2O = citrate + CoA + H(+) [RHEA:16845]

Not placed at a step:
Other members. Genes: CQ394_20140 (A0A2A7MAU7)
